Auxin transport

Organism: Nicotiana attenuata
Source: Plant Reactome R-NAT-8868860; GO: auxin transport (GO:0060918)

Inferred computationally, by protein orthology, from the curated rice pathway; names of forms and residue numbers follow that pathway's proteins.

Part of: Hormone signaling, transport, and metabolism
Contains the pathways:
- Polar auxin transport
- Intracellular auxin transport

Participating genes (sub-pathways included) (21): PILS1_0, PILS1_1, PILS1_2, PILS2_0, PILS2_1, PILS5, PILS6_0, PILS6_1, PILS7, PIN1C, PIN1_2, PIN2_0, PIN5_0, PIN5_1, PIN5_2, PIN8, WAT1_0, WAT1_1, YSL1, YSL2, YSL3